Organism: Sinorhizobium meliloti 1021. Proteins placed by automatic annotation (unreviewed entries).

Sub-pathway: sirohydrochlorin from precorrin-2
Step 1 of 1: precorrin-2 dehydrogenase (EC 1.3.1.76). Genes: cysG (SMc01053, Q92Q80), SM_b20987 (Q92UL5)
  precorrin-2 + NAD(+) = sirohydrochlorin + NADH + 2 H(+) [RHEA:15613]

Not placed at a step:
Other members. Genes: cobA (SMc04284, Q92P47)

Pathway: siroheme biosynthesis (porphyrin-containing compound metabolism) in Sinorhizobium meliloti 1021.
